Coenzyme metabolism > chlorophyll metabolism > chlorophyll biosynthesis > protochlorophyllide oxidoreductase (POR) activities
Oropetium thomaeum, MapMan bin assignment (PLAZA 5.0)

Identifier: 7.13.1.4
Parent bin: Coenzyme metabolism > chlorophyll metabolism > chlorophyll biosynthesis
Child terms with annotated genes: Coenzyme metabolism > chlorophyll metabolism > chlorophyll biosynthesis > protochlorophyllide oxidoreductase (POR) activities > light-dependent POR (2); Coenzyme metabolism > chlorophyll metabolism > chlorophyll biosynthesis > protochlorophyllide oxidoreductase (POR) activities > light-dependent POR chaperone (CPP1) (3)

Coenzyme metabolism > chlorophyll metabolism > chlorophyll biosynthesis > protochlorophyllide oxidoreductase (POR) activities > light-dependent POR (2):
Ot_Chr6_g02095 Ot_Chr4_g00729

Coenzyme metabolism > chlorophyll metabolism > chlorophyll biosynthesis > protochlorophyllide oxidoreductase (POR) activities > light-dependent POR chaperone (CPP1) (3):
Ot_Chr9_g02314, Ot_Chr2_g05967, Ot_Chr5_g03165
